A KEGG organism pathway
Organism: Aeromonas schubertii (Prokaryotes > Bacteria > other Gammaproteobacteria > Aeromonas)
The steps and any description are KEGG's general ones. This genome's genes are matched to them by orthology.

[Reaction sequence 1]
(1) L-Glutamate => N-Acetyl-L-glutamate. Acetyl-CoA + L-Glutamate <=> CoA + N-Acetyl-L-glutamate (R00259, EC 2.3.1.1). Catalysed by amino-acid N-acetyltransferase: argA (WL1483_480).
(2) N-Acetyl-L-glutamate => N-Acetyl-L-glutamate 5-phosphate. ATP + N-Acetyl-L-glutamate <=> ADP + N-Acetyl-L-glutamate 5-phosphate (R02649, EC 2.7.2.8). Catalysed by acetylglutamate kinase: argB (WL1483_2685).
(3) N-Acetyl-L-glutamate 5-phosphate => N-Acetyl-L-glutamate 5-semialdehyde. N-Acetyl-L-glutamate 5-semialdehyde + Orthophosphate + NADP+ <=> N-Acetyl-L-glutamate 5-phosphate + NADPH + H+ (R03443, EC 1.2.1.38). Catalysed by N-acetyl-gamma-glutamyl-phosphate reductase: argC (WL1483_2953).
(4) N-Acetyl-L-glutamate 5-semialdehyde => N-Acetylornithine. N-Acetylornithine + 2-Oxoglutarate <=> N-Acetyl-L-glutamate 5-semialdehyde + L-Glutamate (R02283, EC 2.6.1.11). Catalysed by acetylornithine/N-succinyldiaminopimelate aminotransferase: argD (WL1483_1452).
(5) N-Acetylornithine => L-Ornithine. N-Acetylornithine + H2O <=> Acetate + L-Ornithine (R00669, EC 3.5.1.16). Catalysed by acetylornithine deacetylase: argE (WL1483_3672).

[Reaction sequence 2]
(1) Carbamoyl phosphate + L-Ornithine => L-Citrulline. Carbamoyl phosphate + L-Ornithine <=> Orthophosphate + L-Citrulline (R01398, EC 2.1.3.3). Catalysed by ornithine carbamoyltransferase: argF (WL1483_1980), argF (WL1483_3814).
(2) L-Citrulline + L-Aspartate => N-(L-Arginino)succinate. ATP + L-Citrulline + L-Aspartate <=> AMP + Diphosphate + N-(L-Arginino)succinate (R01954, EC 6.3.4.5). Catalysed by argininosuccinate synthase: argG (WL1483_1206).
(3) N-(L-Arginino)succinate => L-Arginine + Fumarate. N-(L-Arginino)succinate <=> Fumarate + L-Arginine (R01086, EC 4.3.2.1). Catalysed by argininosuccinate lyase: argH (WL1483_443).

[Reaction sequence 3 (genes listed for only part of it)]
(1) Ammonia => L-Glutamine. ATP + L-Glutamate + Ammonia <=> ADP + Orthophosphate + L-Glutamine (R00253, EC 6.3.1.2). Catalysed by glutamine synthetase: WL1483_4175, glnA (WL1483_3543), WL1483_899.
(2) L-Glutamine => Carbamoyl phosphate. 2 ATP + L-Glutamine + HCO3- + H2O <=> 2 ADP + Orthophosphate + L-Glutamate + Carbamoyl phosphate (R00575, EC 6.3.5.5). Catalysed by carbamoyl-phosphate synthase large subunit: carB (WL1483_2661); carbamoyl-phosphate synthase small subunit: carA (WL1483_774).
(3) Carbamoyl phosphate => L-Citrulline. Reaction R01398 (argF), as in step 1 of reaction sequence 2.
(4) L-Citrulline => N-(L-Arginino)succinate. Reaction R01954 (argG), as in step 2 of reaction sequence 2.
(5) N-(L-Arginino)succinate => L-Arginine. Reaction R01086 (argH), as in step 3 of reaction sequence 2.
(6) L-Arginine => CO2 + Ammonia. Reaction R13308. No gene is listed for this step.

[Further reactions]
N-Acetyl-L-citrulline => L-Citrulline. N-Acetyl-L-citrulline + H2O <=> Acetate + L-Citrulline (R09107, EC 3.5.1.16). Catalysed by acetylornithine deacetylase: argE.
L-Glutamate <=> Ammonia. L-Glutamate + NAD+ + H2O <=> 2-Oxoglutarate + Ammonia + NADH + H+ (R00243, EC 1.4.1.2). Catalysed by glutamate dehydrogenase: gdhB (WL1483_17).
Ammonia <=> Carbamoyl phosphate. ATP + Ammonia + HCO3- <=> ADP + Carbamoyl phosphate + H2O (R00150, EC 2.7.2.2). Catalysed by carbamate kinase: yqeA (WL1483_2048), arcC (WL1483_3038).
L-Glutamine => Ammonia. L-Glutamine + H2O <=> L-Glutamate + Ammonia (R00256, EC 3.5.1.2, 6.3.5.5). Catalysed by glutaminase: glsA (WL1483_2099); carbamoyl-phosphate synthase large subunit: carB; carbamoyl-phosphate synthase small subunit: carA.
2-Oxoglutarate => L-Glutamate. L-Alanine + 2-Oxoglutarate <=> Pyruvate + L-Glutamate (R00258, EC 2.6.1.2). Catalysed by alanine-synthesizing transaminase: alaA (WL1483_1007).
2-Oxoglutarate => L-Glutamate. L-Aspartate + 2-Oxoglutarate <=> Oxaloacetate + L-Glutamate (R00355, EC 2.6.1.1). Catalysed by aspartate aminotransferase: aspC (WL1483_3290).

[Compounds on the reference map, across all species]
CO2; Ammonia; L-Glutamate; 2-Oxoglutarate; L-Aspartate; L-Arginine; L-Glutamine; L-Ornithine; Urea; Fumarate; Carbamoyl phosphate; L-Citrulline; N-Acetylornithine; N-Acetyl-L-glutamate; Urea-1-carboxylate; N-Acetyl-L-glutamate 5-semialdehyde; N-(L-Arginino)succinate; N-Acetyl-L-glutamate 5-phosphate; N-Acetyl-L-citrulline; LysW-L-glutamate; LysW-L-glutamyl 5-phosphate; LysW-L-glutamate 5-semialdehyde; LysW-L-ornithine

Name of this pathway: Arginine biosynthesis - Aeromonas schubertii
KEGG pathway asr00220
Class: Metabolism > Amino acid metabolism

[Modules complete in this genome]
Ornithine biosynthesis, glutamate => ornithine (M00028)
Arginine biosynthesis, ornithine => arginine (M00844)

[Related pathways]
Citrate cycle (TCA cycle); Pyrimidine metabolism; Alanine, aspartate and glutamate metabolism; Arginine and proline metabolism; D-Amino acid metabolism; Nitrogen metabolism
